# External stimuli response > virus

Organism: Chara braunii
Source: MapMan bin assignment (PLAZA 5.0)

External stimuli response > virus > tobamovirus multiplication (4):
CBR_g20333, CBR_g22030, CBR_g41810, CBR_g6348

External stimuli response > virus > virus infection (2):
CBR_g20442, CBR_g30931

Identifier: 26.11
Parent bin: External stimuli response
Child terms with annotated genes: External stimuli response > virus > tobamovirus multiplication (4); External stimuli response > virus > virus infection (2)
